AGORA2 Pseudoramibacter alactolyticus ATCC 23263: Terpenoid backbone biosynthesis
Organism: Pseudoramibacter alactolyticus ATCC 23263
14 reactions and 10 genes.
Reactions are grouped by the subsystem they have in other AGORA2 strains.

reaction | equation | compartment | EC | gene rule | PMID
DXPS: 1-deoxy-D-xylulose 5-phosphate synthase | Glyceraldehyde 3-phosphate + proton + Pyruvate => Carbon dioxide + 1-deoxy-D-xylulose 5-phosphate | cytoplasm | 4.1.3.37 | 887929.3.1504.peg | -
DXPRIr: 1-deoxy-D-xylulose reductoisomerase, reversible | 1-deoxy-D-xylulose 5-phosphate + proton + Nicotinamide adenine dinucleotide phosphate - reduced <=> 2-C-methyl-D-erythritol 4-phosphate + Nicotinamide adenine dinucleotide phosphate | cytoplasm | 1.1.1.267 | g.3589.peg.487 | -
MEPCT: 2-C-methyl-D-erythritol 4-phosphate cytidylyltransferase | 2-C-methyl-D-erythritol 4-phosphate + CTP + proton => 4-(cytidine 5-diphospho)-2-C-methyl-D-erythritol + Diphosphate | cytoplasm | 2.7.7.60 | g.3589.peg.633 or g.3589.peg.1446 | -
CDPMEK: 4-(cytidine 5-diphospho)-2-C-methyl-D-erythritol kinase | 4-(cytidine 5-diphospho)-2-C-methyl-D-erythritol + ATP => 2-phospho-4-(cytidine 5-diphospho)-2-C-methyl-D-erythritol + ADP + proton | cytoplasm | 2.7.1.148 | g.3589.peg.2137 | -
MECDPS: 2-C-methyl-D-erythritol 2,4-cyclodiphosphate synthase | 2-phospho-4-(cytidine 5-diphospho)-2-C-methyl-D-erythritol => 2-C-methyl-D-erythritol 2,4-cyclodiphosphate + CMP | cytoplasm | 4.6.1.12 | g.3589.peg.813 | -
MECDPDH2: 2C-methyl-D-erythritol 2,4 cyclodiphosphate dehydratase | 2-C-methyl-D-erythritol 2,4-cyclodiphosphate + Nicotinamide adenine dinucleotide - reduced => 1-hydroxy-2-methyl-2-(E)-butenyl 4-diphosphate + Water + Nicotinamide adenine dinucleotide | cytoplasm | 1.17.7.1 | g.3589.peg.1104 | -
DMPPS: 1-hydroxy-2-methyl-2-(E)-butenyl 4-diphosphate reductase (dmpp) | 1-hydroxy-2-methyl-2-(E)-butenyl 4-diphosphate + proton + Nicotinamide adenine dinucleotide - reduced => Dimethylallyl diphosphate + Water + Nicotinamide adenine dinucleotide | cytoplasm | 1.17.1.2 | g.3589.peg.1405 | -
DMPPS2r: 4-hydroxy-3-methylbut-2-enyl diphosphate reductase (NADP), reversible | 1-hydroxy-2-methyl-2-(E)-butenyl 4-diphosphate + proton + Nicotinamide adenine dinucleotide phosphate - reduced <=> Dimethylallyl diphosphate + Water + Nicotinamide adenine dinucleotide phosphate | cytoplasm | 1.17.1.2 | g.3589.peg.1405 | -
IPDPS: 1-hydroxy-2-methyl-2-(E)-butenyl 4-diphosphate reductase (ipdp) | 1-hydroxy-2-methyl-2-(E)-butenyl 4-diphosphate + proton + Nicotinamide adenine dinucleotide - reduced => Water + Isopentenyl diphosphate + Nicotinamide adenine dinucleotide | cytoplasm | 1.17.1.2 | g.3589.peg.1405 | -
GGTT: geranylgeranyltranstransferase | 2-trans,6-trans,10-trans-geranylgeranyl diphosphate(3-) + Isopentenyl diphosphate => all-trans-Pentaprenyl diphosphate + Diphosphate | cytoplasm | 2.5.1.81 | g.3589.peg.1812 or g.3589.peg.1635 | -
PPTT: trans-pentaprenyltranstransferase | Isopentenyl diphosphate + all-trans-Pentaprenyl diphosphate => all-trans-Hexaprenyl diphosphate + Diphosphate | cytoplasm | 2.5.1.90 | g.3589.peg.1812 or g.3589.peg.1635 | -
HEXTT: trans-hexaprenyltranstransferase | all-trans-Hexaprenyl diphosphate + Isopentenyl diphosphate => all-trans-Heptaprenyl diphosphate + Diphosphate | cytoplasm | 2.5.1.30 | g.3589.peg.1812 or (g.3589.peg.1635 and unknown gene) | -
HETT: all-trans-Heptaprenyltransferase | all-trans-Heptaprenyl diphosphate + Isopentenyl diphosphate => all-trans-Octaprenyl diphosphate + Diphosphate | cytoplasm | 2.5.1.90 | g.3589.peg.1812 | -
IPDPS2: isopentenyl-diphosphateNAD(P)+ oxidoreductase | 1-hydroxy-2-methyl-2-(E)-butenyl 4-diphosphate + proton + Nicotinamide adenine dinucleotide phosphate - reduced => Water + Isopentenyl diphosphate + Nicotinamide adenine dinucleotide phosphate | cytoplasm | 1.17.1.2 | g.3589.peg.1405 | -

Genes: g.3589.peg.2137, g.3589.peg.1405, g.3589.peg.487, 887929.3.1504.peg, g.3589.peg.1812, g.3589.peg.1635, g.3589.peg.1104, g.3589.peg.813, g.3589.peg.633, g.3589.peg.1446